Organism: Acetivibrio saccincola. Proteins placed by automatic annotation (unreviewed entries).

Sub-pathway: alpha-ribazole from 5,6-dimethylbenzimidazole
Step 1 of 2: nicotinate-nucleotide--dimethylbenzimidazole phosphoribosyltransferase (EC 2.4.2.21). Genes: cobT (HVS_11130, A0A2K9ENC7)
  5,6-dimethylbenzimidazole + nicotinate beta-D-ribonucleotide = alpha-ribazole 5'-phosphate + nicotinate + H(+) [RHEA:11196]

Pathway: alpha-ribazole biosynthesis (nucleoside biosynthesis) in Acetivibrio saccincola.
